A KEGG organism pathway
Organism: Thermosphaera chiliense (Prokaryotes > Archaea > Thermoproteota > Thermosphaera)
Derived from the reference map by orthology, which does not show that the pathway is active here.
Only part of this genome's gene assignments is listed here.

Genes
* eno (IMZ38_06650): enolase 1/2/3 [K01689; EC 4.2.1.11]

Name of this pathway: RNA degradation - Thermosphaera chiliense
KEGG pathway tcs03018
Class: Genetic Information Processing > Folding, sorting and degradation

The correct processing, quality control and turnover of cellular RNA molecules are critical to many aspects in the expression of genetic information. In eukaryotes, two major pathways of mRNA decay exist and both pathways are initiated by poly(A) shortening of the mRNA. In the 5' to 3' pathway, this is followed by decapping which then permits the 5' to 3' exonucleolytic degradation of transcripts. In the 3' to 5' pathway, the exosome, a large multisubunit complex, plays a key role. The exosome exists in archaeal cells, too. In bacteria, endoribonuclease E, a key enzyme involved in RNA decay and processing, organizes a protein complex called degradosome. RNase E or R interacts with the phosphate-dependent exoribonuclease polynucleotide phosphorylase, DEAD-box helicases, and additional factors in the RNA-degrading complex.
